Photosynthesis > photophosphorylation > chlororespiration > NADH dehydrogenase-like (NDH) complex > membrane subcomplex M > component NdhE
Lotus japonicus, MapMan bin assignment (PLAZA 5.0)

Identifier: 1.1.8.1.1.5
Parent bin: Photosynthesis > photophosphorylation > chlororespiration > NADH dehydrogenase-like (NDH) complex > membrane subcomplex M

Genes assigned to this bin (3):
- Lj2g0021700
- LjContig00318g0024402
- LjContig00319g0019579
